MapMan bin: Multi-process regulation > Programmed Cell Death (PCD) system > PCD suppressor (BI-1)
Species: Gossypium hirsutum
Database: MapMan bin assignment (PLAZA 5.0)
Identifier: 27.2.3
Parent bin: Multi-process regulation > Programmed Cell Death (PCD) system

Genes assigned to this bin (7):
Gohir.A03G004800 Gohir.A08G165400 Gohir.A11G028900 Gohir.A12G213700 Gohir.D08G184100 Gohir.D11G027400 Gohir.D12G216300
